# Salmonella enterica subsp. enterica serovar Typhimurium str. USDA-ARS-USMARC-1880

Carbohydrate-active enzymes of this genome, by CAZy family (locus or protein name [GenBank protein]).
Taxonomy ID: 1454634
Lineage: cellular organisms; Bacteria; Pseudomonadati; Pseudomonadota; Gammaproteobacteria; Enterobacterales; Enterobacteriaceae; Salmonella; Salmonella enterica; Salmonella enterica subsp. enterica; Salmonella enterica subsp. enterica serovar Typhimurium
Glycoside Hydrolases (GH) in 50 proteins; GlycosylTransferases (GT) in 47 proteins; Carbohydrate Esterases (CE) in 3 proteins; Carbohydrate-Binding Modules (CBM) in 11 proteins

GH1 (2): AW97_00515 [AMZ23123.1]; AW97_04195 [AMZ23814.1]
GH3 (2): AW97_08715 [AMZ24665.1]; AW97_13625 [AMZ25579.1]
GH4 (2): AW97_13050 [AMZ25472.1]; AW97_21150 [AMZ26977.1]
GH8 (1): AW97_01320 [AMZ27370.1]
GH13 (4): AW97_20370 [AMZ26830.1]; AW97_01065 (MalS) [AMZ23231.1]; AW97_09755 [AMZ24862.1]; AW97_11825 [AMZ25242.1]
GH18+CBM5 (1): AW97_19535 [AMZ26677.1]
GH19 (1): AW97_10220 (fragment) [AMZ24947.1]
GH23 (7): AW97_05090 [AMZ23986.1]; AW97_03880 (MltC) [AMZ23755.1]; AW97_21560 [AMZ27059.1]; AW97_10585 (EmtA) [AMZ25012.1]; AW97_06680 [AMZ24280.1]; AW97_19715 [AMZ26712.1]; AW97_06535 [AMZ24252.1]
GH23+CBM50+CBM50 (1): AW97_18305 (MltD) [AMZ26447.1]
GH24 (4): AW97_05930 [AMZ24140.1]; AW97_14575 [AMZ25752.1]; AW97_06435 [AMZ24232.1]; AW97_01380 (fragment) [AMZ23289.1]
GH30 (1): AW97_20500 [AMZ26854.1]
GH31 (3): AW97_22565 [AMZ27245.1]; AW97_00640 [AMZ23146.1]; AW97_19415 [AMZ26654.1]
GH33 (1): AW97_13375 [AMZ25534.1]
GH37 (2): AW97_01390 (TreF) [AMZ23291.1]; AW97_10600 (TreA) [AMZ25015.1]
GH43 (1): AW97_18870 [AMZ26551.1]
GH73 (2): AW97_01075 [AMZ27369.1]; AW97_13765 (FlgJ) [AMZ25606.1]
GH77 (1): AW97_01830 (MalQ) [AMZ23375.1]
GH102 (1): AW97_04530 (MltA) [AMZ23875.1]
GH103 (1): AW97_05325 [AMZ24031.1]
GH105 (1): AW97_10010 [AMZ24909.1]
GH108 (1): AW97_19545 [AMZ26679.1]
GH127 (1): AW97_00990 [AMZ23216.1]
GH186 (2): AW97_13925 (MdoG) [AMZ25637.1]; AW97_11505 (MdoD) [AMZ25182.1]
GHnc (2): AW97_00385 [AMZ23097.1]; AW97_13675 [AMZ25588.1]
GT1 (1): AW97_05630 [AMZ24084.1]
GT2 (12): AW97_00850 [AMZ23188.1]; AW97_08055 [AMZ24544.1]; AW97_01310 (BcsA) [AMZ23277.1]; AW97_13920 [AMZ25636.1]; AW97_09125 [AMZ24745.1]; AW97_21625 [AMZ27072.1]; AW97_16800 [AMZ26163.1]; AW97_08975 [AMZ24716.1]; AW97_08995 [AMZ24720.1]; AW97_15960 [AMZ26007.1]; AW97_15980 [AMZ26011.1]; AW97_09115 [AMZ24743.1]
GT4 (8): AW97_08985 [AMZ24718.1]; AW97_09050 [AMZ24731.1]; AW97_09120 [AMZ24744.1]; AW97_00775 [AMZ23173.1]; AW97_00790 [AMZ23176.1]; AW97_15975 [AMZ26010.1]; AW97_00815 [AMZ23181.1]; AW97_09020 [AMZ24725.1]
GT5 (1): AW97_01725 (GlgA) [AMZ23355.1]
GT8 (2): AW97_00800 [AMZ23178.1]; AW97_00795 [AMZ23177.1]
GT9 (3): AW97_00830 [AMZ23184.1]; AW97_00770 [AMZ23172.1]; AW97_00825 [AMZ23183.1]
GT19 (1): AW97_18465 (LpxB) [AMZ26472.1]
GT20 (1): AW97_09925 [AMZ24892.1]
GT26 (1): AW97_23005 [AMZ27318.1]
GT28 (1): AW97_18975 (MurG) [AMZ26571.1]
GT30 (1): AW97_00765 [AMZ23171.1]
GT35 (2): AW97_01825 [AMZ23374.1]; AW97_01730 [AMZ23356.1]
GT51 (4): AW97_06865 [AMZ24315.1]; AW97_01930 (MrcA) [AMZ23394.1]; AW97_02780 (MtgA) [AMZ23554.1]; AW97_18660 (MrcB) [AMZ26511.1]
GT56 (1): AW97_23015 [AMZ27320.1]
GT73 (1): AW97_00810 [AMZ23180.1]
GT83 (1): AW97_08040 (ArnT) [AMZ24541.1]
GT119 (2): AW97_18980 [AMZ26572.1]; AW97_16395 [AMZ26083.1]
GT120 (1): AW97_23010 [AMZ27319.1]
GT121 (1): AW97_00820 [AMZ23182.1]
GTnc (2): AW97_15955 [AMZ26006.1]; AW97_21870 [AMZ27116.1]
CE8 (1): AW97_15620 [AMZ25954.1]
CE9 (1): AW97_16170 (NagA) [AMZ26048.1]
CE11 (1): AW97_18945 (LpxC) [AMZ26565.1]
CBM34+GH13 (1): AW97_17570 [AMZ26310.1]
CBM48+GH13 (4): AW97_11820 [AMZ25241.1]; AW97_01710 [AMZ23352.1]; AW97_11830 [AMZ25243.1]; AW97_01715 [AMZ23353.1]
CBM50 (4): AW97_04850 (NlpD) [AMZ23938.1]; AW97_05515 [AMZ24063.1]; AW97_04265 [AMZ27397.1]; AW97_10115 [AMZ24929.1]